Organism: Geoalkalibacter subterraneus. Proteins placed by automatic annotation (unreviewed entries).

Sub-pathway: spermidine from putrescine
Step 1 of 1: spermidine synthase (EC 2.5.1.16). Genes: speE (GSUB_03400, A0A0B5FMC4), speE (GSUB_02850, A0A0B5FQ47)
  S-adenosyl 3-(methylsulfanyl)propylamine + putrescine = S-methyl-5'-thioadenosine + spermidine + H(+) [RHEA:12721]

Pathway: spermidine biosynthesis (amine and polyamine biosynthesis) in Geoalkalibacter subterraneus.
